3',5'-cyclic AMP degradation in Phaetusa simplex

Class: Purine metabolism. Proteins placed by automatic annotation (unreviewed entries).

Sub-pathway: AMP from 3',5'-cyclic AMP
Step 1 of 1: 3',5'-cyclic-AMP phosphodiesterase (EC 3.1.4.53). Genes: Pde4b_1 (PHASIM_R13349, A0A7L4B8K1)
  3',5'-cyclic AMP + H2O = AMP + H(+) [RHEA:25277]
